L-tryptophan biosynthesis in Flagellimonas pacifica

Class: Amino-acid biosynthesis. Proteins placed by automatic annotation (unreviewed entries).

Sub-pathway: L-tryptophan from chorismate
Step 2 of 5: anthranilate phosphoribosyltransferase (EC 2.4.2.18). Genes: trpD (SAMN06265377_3823, A0A285MXR1)
  N-(5-phospho-beta-D-ribosyl)anthranilate + diphosphate = 5-phospho-alpha-D-ribose 1-diphosphate + anthranilate [RHEA:11768]
Step 3 of 5: phosphoribosylanthranilate isomerase (EC 5.3.1.24). Genes: trpF (SAMN06265377_3821, A0A285MXM9)
  N-(5-phospho-beta-D-ribosyl)anthranilate = 1-(2-carboxyphenylamino)-1-deoxy-D-ribulose 5-phosphate [RHEA:21540]
Step 4 of 5: indole-3-glycerol-phosphate synthase (EC 4.1.1.48). Genes: trpC (SAMN06265377_3822, A0A285N2K9)
  1-(2-carboxyphenylamino)-1-deoxy-D-ribulose 5-phosphate + H(+) = (1S,2R)-1-C-(indol-3-yl)glycerol 3-phosphate + CO2 + H2O [RHEA:23476]
Step 5 of 5: tryptophan synthase (EC 4.2.1.20). Genes: trpB (SAMN06265377_3820, A0A285MXP5), trpA (SAMN06265377_3818, A0A285MZK1)
  (1S,2R)-1-C-(indol-3-yl)glycerol 3-phosphate + L-serine = D-glyceraldehyde 3-phosphate + L-tryptophan + H2O [RHEA:10532]
